Organism: Zea mays CML277
Source: MaizeGDB_E2P2_CML277 E2P2 pathway table (computationally predicted pathway/genome database)

Reaction steps:
1. ATP + L-methionine + H2O => S-adenosyl-L-methionine + phosphate + diphosphate (EC 2.5.1.6)
   enzyme: methionine adenosyltransferase, encoded by Zm00024ab132960, Zm00024ab339210, Zm00024ab347620, Zm00024ab362400, Zm00024ab427120
2. S-adenosyl-L-methionine => H+ + S-methyl-5'-thioadenosine + 1-aminocyclopropane-1-carboxylate (EC 4.4.1.14)
   enzyme: 1-aminocyclopropane-1-carboxylate synthase, encoded by Zm00024ab056780, Zm00024ab074240, Zm00024ab123040, Zm00024ab386510, Zm00024ab438820
3. S-methyl-5'-thioadenosine + H2O => 5-(methylsulfanyl)-D-ribose + adenine (EC 3.2.2.9, 3.2.2.16)
   enzyme: adenosylhomocysteine nucleosidase, encoded by Zm00024ab037210, Zm00024ab121100, Zm00024ab177990, Zm00024ab387360
4. ATP + 5-(methylsulfanyl)-D-ribose => H+ + ADP + S-methyl-5-thio-α-D-ribose 1-phosphate (EC 2.7.1.100)
   enzyme: S-methyl-5-thioribose kinase, encoded by Zm00024ab443850
5. S-methyl-5-thio-α-D-ribose 1-phosphate => 5-(methylsulfanyl)-ribulose 1-phosphate (EC 5.3.1.23)
   enzyme: S-methyl-5-thioribose-1-phosphate isomerase, encoded by Zm00024ab171310
6. 5-(methylsulfanyl)-ribulose 1-phosphate => 5-(methylsulfanyl)-2,3-dioxopentyl 1-phosphate + H2O (EC 4.2.1.109)
   enzyme: methylthioribulose 1-phosphate dehydratase, encoded by Zm00024ab129160, Zm00024ab172620
7. 5-(methylsulfanyl)-2,3-dioxopentyl 1-phosphate => H+ + 2-hydroxy-5-(methylsulfanyl)-3-oxopent-1-enyl 1-phosphate (EC 5.3.2.5)
   no enzyme is linked to this step in the database
8. 2-hydroxy-5-(methylsulfanyl)-3-oxopent-1-enyl 1-phosphate + H2O => 1,2-dihydroxy-5-(methylsulfanyl)pent-1-en-3-one + phosphate (EC 3.1.3.87)
   no enzyme is linked to this step in the database
9. 1,2-dihydroxy-5-(methylsulfanyl)pent-1-en-3-one + dioxygen => H+ + 4-(methylsulfanyl)-2-oxobutanoate + formate (EC 1.13.11.54)
   enzyme: acireductone dioxygenase (Fe(2+)-requiring), encoded by Zm00024ab004930, Zm00024ab038480, Zm00024ab048540, Zm00024ab134740, Zm00024ab135580, Zm00024ab239140, Zm00024ab307960, Zm00024ab392580, Zm00024ab430280
10. 2-oxoglutaramate + L-methionine <=> L-glutamine + 4-(methylsulfanyl)-2-oxobutanoate (EC 2.6.1)
   no enzyme is linked to this step in the database
11. 2-oxoglutaramate + H2O => 2-oxoglutarate + ammonium (EC 3.5.1.3, 3.5.1.111)
   enzyme: omega-amidase, encoded by Zm00024ab006160

Genes (28): Zm00024ab132960, Zm00024ab339210, Zm00024ab347620, Zm00024ab362400, Zm00024ab427120, Zm00024ab056780, Zm00024ab074240, Zm00024ab123040, Zm00024ab386510, Zm00024ab438820, Zm00024ab037210, Zm00024ab121100, Zm00024ab177990, Zm00024ab387360, Zm00024ab443850, Zm00024ab171310, Zm00024ab129160, Zm00024ab172620, Zm00024ab004930, Zm00024ab038480, Zm00024ab048540, Zm00024ab134740, Zm00024ab135580, Zm00024ab239140, Zm00024ab307960, Zm00024ab392580, Zm00024ab430280, Zm00024ab006160

Pathway name: L-methionine salvage cycle II (plants)

Identifier: PWY-7270
Synonyms: 5'-methylthioadenosine cycle; superpathway of L-methionine recycling (plants); MTA cycle; Yang cycle
Pathway class: L-methionine Salvage
Sub-pathways: S-methyl-5-thio-α-D-ribose 1-phosphate degradation I; S-methyl-5'-thioadenosine degradation I; S-adenosyl-L-methionine biosynthesis
Linked pathways: S-adenosyl-L-methionine -> spermidine biosynthesis I -> spermine biosynthesis; 1-aminocyclopropane-1-carboxylate -> ethylene biosynthesis I (plants)
Evidence in the reference record: experimental
References: PMID 19946895, 20345605

Summary (from the reference record of this pathway):
The biosynthesis of several important metabolites involves the consumption of L-methionine through the utilization of S-adenosyl-L-methionine (SAM), in a reaction that releases S-methyl-5'-thioadenosine (MTA). These metabilites include polyamines (see spermine biosynthesis, spermidine biosynthesis I and aminopropylcadaverine biosynthesis), ethene (see ethylene biosynthesis I (plants)), and bacterial auto-inducers (see autoinducer AI-1 biosynthesis). S-methyl-5'-thioadenosine is a strong inhibitor of polyamine biosynthesis and transmethylation reactions, and its concentration is tightly regulated through the methionine salvage cycle, where MTA is recycled through a series of reactions back to L-methionine. The methionine salvage pathway, also called the Yang cycle, is present with some variations in all types of organisms [PMID 19946895] (Escherichia coli is a notorious exception). It has been partially characterized from a number of organisms, including bacteria [PMID 8227039, 7852397, 8694776, 9880484, 11371200], plants, yeast [PMID 3906034], protozoal parasites [PMID 8585735, 11443076] and rat [PMID 7007366, 7068632, 7852397]. The pathway was best studied in the Gram-negative bacterium Klebsiella pneumoniae. While most of the pathway is conserved among all organisms, several variants exist that differ in the initial steps of the pathway, between S-methyl-5'-thioadenosine (MTA) and 5-methylthioribulose 1-phosphate (MTRP). These variants, describing bacteria and plants, higher eukaryotes, and protozoa, are described by several pathways under S-methyl-5'-thioadenosine Degradation. This metabolic differences in the early steps of the methionine salvage pathway are being exploited for developing new drugs targeted against pathogenic microorganisms [PMID 2854458, 2153115, 1929327]. Several variants of the methionine salvage cycle are available in MetaCyc. The pathway shown here operates in plants and includes a reaction leading to ethene biosynthesis. About This Pathway The pathway shown here depicts the formation of MTA by the production of ethene, although MTA is also formed during the biosynthesis of other compounds, such polyamines (as described in L-methionine salvage cycle I (bacteria and plants)) and phytosiderophores (as described in 2'-deoxymugineic acid phytosiderophore biosynthesis). The pathway was discovered in plants by Baur and Yang while studying ethylene biosynthesis in apple fruit tissue. They noticed that although initial methionine quantities were only sufficient for the production of ethylene for a few hours, ethylene was being produced for months. Since no volatile sulfur was detected, they had concluded that the methionine pool had to be replenished during ethylene production. Indeed, the pathway plays an important role in plants by preventing the depletion of methionine pools during times of ethylene production. When 1-aminocyclopropane-1-carboxylate is siphoned off to produce ethylene, the methylthio group of S-methyl-5'-thioadenosine (MTA) is recycled to methionine via this pathway. Unlike in higher eukaryotes, where the recycling of MTA to methionine starts with phosphorolytic cleavage by EC 2.4.2.28, S-methyl-5′-thioadenosine phosphorylase to yield S-methyl-5-thio-α-D-ribose 1-phosphate, in most bacteria and plants this conversion is achieved by the action of two enzymes - EC 3.2.2.16, methylthioadenosine nucleosidase and EC 2.7.1.100, S-methyl-5-thioribose kinase, via the intermediate S-methyl-5-thio-D-ribose [PMID 8694776, 10574451] (see S-methyl-5'-thioadenosine degradation I). Once S-methyl-5-thio-α-D-ribose 1-phosphate is formed, it is recycled back to L-methionine in 6 steps, comprising an isomerase, a dehydratase, an enolase, a phosphatase, an oxygenase, and a transaminase. The last enzyme, a glutamine-dependent transaminase, produces the byproduct 2-oxoglutaramate, which is believed to be toxic. Thus an additional enzyme, an ω-amidase that converts the latter to 2-oxoglutarate, is also considered a part of the pathway [PMID 24837359]. A note about EC 1.13.11.54, acireductone dioxygenase [iron(II)-requiring] The reaction catalyzed by EC 1.13.11.54, acireductone dioxygenase [iron(II)-requiring], can occur non-enzymatically in the presence of air. It is yet unknown whether the non-enzymatic reaction occurs in vivo [PMID 7852397]. If the enzyme that usually catalyzes this reaction binds a Ni2+ instead of Fe2+, it catalyzes a different reaction (EC 1.13.11.53, acireductone dioxygenase (Ni2+-requiring)), forming a shunt of the methionine salvage pathway (see 3-methylthiopropanoate biosynthesis) [PMID 7852397, 9880484, 11371200]. While the purpose of this shunt is yet unknown, it has been suggested that it may provide a mechanism for regulating L-methionine levels in vivo [PMID 11371200].
